Organism: Endobacterium cereale. Proteins placed by automatic annotation (unreviewed entries).

Sub-pathway: glutaryl-CoA from L-lysine
Step 6 of 6: dihydrolipoyllysine-residue succinyltransferase (EC 2.3.1.61). Genes: odhB (GAO09_17750, A0A6A8A9B7)
  N(6)-[(R)-dihydrolipoyl]-L-lysyl-[protein] + succinyl-CoA = N(6)-[(R)-S(8)-succinyldihydrolipoyl]-L-lysyl-[protein] + CoA [RHEA:15213]

Pathway: L-lysine degradation via saccharopine pathway (amino-acid degradation) in Endobacterium cereale.
